Hydrolases: acting on acid anhydrides (EC 3.6) in the metabolic network rhea_THEYD of Thermodesulfovibrio yellowstonii (strain ATCC 51303 / DSM 11347 / YP87)

- XTP/dITP diphosphatase: diphosphate + dIMP + H(+) <=> dITP + H2O [generic compartment 1]. Genes: THEYE_RS09080. EC 3.6.1.66
- ADP + H(+) + phosphate <=> ATP + H2O [generic compartment 1]. Genes: ruvB. EC 3.6.4.13, 5.6.2.4, 3.6.4.12, 5.6.2.3
- XTP/dITP diphosphatase: XTP + H2O <=> XMP + diphosphate + H(+) [generic compartment 1]. Genes: THEYE_RS09080. EC 3.6.1.66
- XTP/dITP diphosphatase: IMP + diphosphate + H(+) <=> ITP + H2O [generic compartment 1]. Genes: THEYE_RS09080. EC 3.6.1.66
- undecaprenyl-diphosphate phosphatase: di-trans,octa-cis-undecaprenyl diphosphate + H2O <=> di-trans,octa-cis-undecaprenyl phosphate + H(+) + phosphate [generic compartment 1]. Genes: THEYE_RS09770. EC 3.6.1.27
